Pimeloyl-CoA biosynthesis in Acetatifactor muris

Class: Metabolic intermediate metabolism. Proteins placed by automatic annotation (unreviewed entries).

Sub-pathway: pimeloyl-CoA from pimelate
Step 1 of 1: 6-carboxyhexanoate--CoA ligase (EC 6.2.1.14). Genes: bioW (AMURIS_01310, A0A2K4ZDR8)
  heptanedioate + ATP + CoA = 6-carboxyhexanoyl-CoA + AMP + diphosphate [RHEA:14781]
